# Ccr6
Organism: Mus musculus (translated from human by orthology)
Identifier: O54689
Protein name: C-C chemokine receptor type 6

Regulation collected from pathway and interaction resources:
Ccl20 (C-C motif chemokine 20) activates Ccr6 [CellCall, CellChatDB, CellPhoneDB, CellTalkDB, DIP, DLRP, Fantom5, Guide2Pharma, HINT, HPMR, HPRD, ICELLNET, InnateDB, KEGG, Kirouac2010, Ramilowski2015, SIGNOR, STRING, Wang, connectomeDB2020, iTALK, scConnect; PMID 12081481, 12964882, 9169459, 9223454, 9294137, 24218476, 10488147, 10498628, 32541785, 22633458, 10699158, 11035086]
Defb3 (Beta-defensin 3) activates Ccr6 [CellTalkDB, Fantom5, Guide2Pharma, HINT, HPRD, ICELLNET, InnateDB, Ramilowski2015, STRING, connectomeDB2020, iTALK, scConnect; PMID 10521347, 20068036, 26198319, 11714836, 20483750, 25122636, 25585877]
Defb5 (Beta-defensin 5) activates Ccr6 [CellTalkDB, Fantom5, Guide2Pharma, HINT, HPRD, ICELLNET, InnateDB, Ramilowski2015, STRING, connectomeDB2020, iTALK, scConnect; PMID 10521347, 20068036, 26198319, 11714836, 20483750, 25122636, 25585877]
Defb8 activates Ccr6 [CellTalkDB, Fantom5, Guide2Pharma, HINT, HPRD, ICELLNET, InnateDB, Ramilowski2015, STRING, connectomeDB2020, iTALK, scConnect; PMID 10521347, 20068036, 26198319, 11714836, 20483750, 25122636, 25585877]
Defb1 (Beta-defensin 1) acts on Ccr6 [CellTalkDB, Fantom5, HPRD, ICELLNET, Ramilowski2015, STRING, connectomeDB2020, iTALK; PMID 12149255, 20068036, 10521347, 25122636, 25585877]
Defb14 (Beta-defensin 14) acts on Ccr6 [CellTalkDB, Fantom5, HPRD, ICELLNET, Ramilowski2015, connectomeDB2020, iTALK; PMID 23390582, 11714836, 20483750]
Tnfsf10 (Tumor necrosis factor ligand superfamily member 10) acts on Ccr6 [Cellinker; PMID 16230375]
Signalling regulators without a cited paper, each activates Ccr6: Ccl1, Ccl11, Ccl12, Ccl17, Ccl19, Ccl21a, Ccl21b, Ccl22, Ccl24, Ccl25, Ccl26, Ccl27, Ccl27a, Ccl28, Ccl3, Ccl4, Ccl7, Ccl9, Cxcl1, Cxcl10, Cxcl12, Cxcl13, Cxcl14, Cxcl16, Cxcl2, Cxcl5, Cxcl9, Grk1, Grk2, Grk3, Grk4, Grk5, Grk6, Ifng, Pf4, Ppbp, Xcl1 [Wang]
Foxp3 (Forkhead box protein P3) regulates transcription of Ccr6 [HTRIdb; PMID 20554955]
Nr3c2 induces transcription of Ccr6 [TRRUST, DoRothEA confidence D; PMID 11751947]